Pathway: D-Amino acid metabolism - Kushneria konosiri
KEGG pathway kus00470
Organism: Kushneria konosiri (Prokaryotes > Bacteria > other Gammaproteobacteria > Kushneria)
The steps and any description are KEGG's general ones. This genome's genes are matched to them by orthology.
Class: Metabolism > Metabolism of other amino acids

Reactions:
2,5-Dioxopentanoate => 2-Oxoglutarate. 2,5-Dioxopentanoate + NADP+ + H2O <=> 2-Oxoglutarate + NADPH + H+ (R00264, EC 1.2.1.26). Catalysed by 2,5-dioxopentanoate dehydrogenase: B9G99_15880.
D-Ornithine <=> 5-Amino-2-oxopentanoic acid. D-Ornithine + 2-Oxo acid <=> 5-Amino-2-oxopentanoic acid + D-Amino acid (R02459, EC 2.6.1.21). Catalysed by D-alanine transaminase: B9G99_09510.
D-Arginine <=> 5-Guanidino-2-oxopentanoate. D-Arginine + 2-Oxo acid <=> 5-Guanidino-2-oxopentanoate + D-Amino acid (R02924, EC 2.6.1.21). Catalysed by D-alanine transaminase: B9G99_09510.
L-Alanine <=> D-Alanine (R00401, EC 5.1.1.1). Catalysed by alanine racemase: B9G99_01765.
D-Alanine <=> Pyruvate. D-Alanine + 2-Oxoglutarate <=> Pyruvate + D-Glutamate (R01148, EC 2.6.1.21). Catalysed by D-alanine transaminase: B9G99_09510.
D-Alanine => D-Alanyl-D-alanine. ATP + 2 D-Alanine <=> ADP + Orthophosphate + D-Alanyl-D-alanine (R01150, EC 6.3.2.4). Catalysed by D-alanine-D-alanine ligase: B9G99_06920.
D-Alanine <=> Pyruvate. D-Amino acid + Pyruvate <=> 2-Oxo acid + D-Alanine (R01344, EC 2.6.1.21). Catalysed by D-alanine transaminase: B9G99_09510.
D-Glutamine => D-Glutamate. D-Glutamine + H2O <=> D-Glutamate + Ammonia (R01579, EC 3.5.1.2). Catalysed by glutaminase: B9G99_07075.
D-Glutamate => UDP-N-acetylmuramoyl-L-alanyl-D-glutamate. ATP + UDP-N-acetylmuramoyl-L-alanine + D-Glutamate <=> ADP + Orthophosphate + UDP-N-acetylmuramoyl-L-alanyl-D-glutamate (R02783, EC 6.3.2.9). Catalysed by UDP-N-acetylmuramoylalanine--D-glutamate ligase: B9G99_16175.
D-Glutamate => N-Acetyl-D-glutamate. D-Glutamate + Acetyl-CoA <=> N-Acetyl-D-glutamate + CoA (R13096, EC 2.3.1.-). Catalysed by D-glutamate N-acetyltransferase: B9G99_10075.
N-Acetyl-D-glutamate <=> N-Acetyl-L-glutamate (R13097, EC 5.1.1.25). Catalysed by L-Ala-D/L-Glu epimerase / N-acetyl-D-glutamate racemase: B9G99_10070.
L-Glutamate <=> D-Glutamate (R00260, EC 5.1.1.3). Catalysed by glutamate racemase: B9G99_04870.
D-Serine <=> Pyruvate. D-Serine <=> Pyruvate + Ammonia (R00221, EC 4.3.1.18). Catalysed by D-serine dehydratase: B9G99_07105.
D-Phenylalanine <=> Phenylpyruvate. D-Phenylalanine + 2-Oxoglutarate <=> Phenylpyruvate + D-Glutamate (R01582, EC 2.6.1.21). Catalysed by D-alanine transaminase: B9G99_09510.
LL-2,6-Diaminoheptanedioate <=> meso-2,6-Diaminoheptanedioate (R02735, EC 5.1.1.7). Catalysed by diaminopimelate epimerase: B9G99_07500.
meso-2,6-Diaminoheptanedioate => L-Lysine. meso-2,6-Diaminoheptanedioate <=> L-Lysine + CO2 (R00451, EC 4.1.1.20). Catalysed by diaminopimelate decarboxylase: B9G99_07505.
D-Lysine => 6-Amino-2-oxohexanoate. D-Lysine + 2-Oxo acid <=> 6-Amino-2-oxohexanoate + D-Amino acid (R02851, EC 2.6.1.21). Catalysed by D-alanine transaminase: B9G99_09510.
